G2/M DNA damage checkpoint

Organism: Canis familiaris
Source: Reactome R-CFA-69473

Inferred computationally, by protein orthology, from the curated human pathway; names of forms and residue numbers follow that pathway's proteins.

Part of: G2/M Checkpoints
Sub-pathways:
- Chk1/Chk2(Cds1) mediated inactivation of Cyclin B:Cdk1 complex

Steps in order:

Step 1. CHEK2 is recruited to DNA DSBs
CHEK2 + DNA DNA DSBs:p-MRN:p-S1981,Ac-K3016-ATM:KAT5:K63PolyUb-K14,K16,p-S139-H2AFX,Me2K21-HIST1H4A-Nucleosome:p-5T-MDC1:p-S102-WHSC1:RNF8:Zn2+:SUMO1:p-T4827-HERC2:UBE2N:UBE2V2:RNF168:PIAS4:p-S25,S1778-TP53BP1:p-4S,2T-BRCA1-A complex → DNA DNA DSBs:p-MRN:p-S1981,Ac-K3016-ATM:KAT5:K63PolyUb-K14,K16,p-S139-H2AFX,Me2K21-HIST1H4A-Nucleosome:p-5T-MDC1:p-S102-WHSC1:RNF8:Zn2+:SUMO1:p-T4827-HERC2:UBE2N:UBE2V2:RNF168:PIAS4:p-S25,S1778-TP53BP1:p-4S,2T-BRCA1-A complex:CHEK2
Takes place in: nucleoplasm
Where:
  DNA DNA DSBs:p-MRN:p-S1981,Ac-K3016-ATM:KAT5:K63PolyUb-K14,K16,p-S139-H2AFX,Me2K21-HIST1H4A-Nucleosome:p-5T-MDC1:p-S102-WHSC1:RNF8:Zn2+:SUMO1:p-T4827-HERC2:UBE2N:UBE2V2:RNF168:PIAS4:p-S25,S1778-TP53BP1:p-4S,2T-BRCA1-A complex = complex of DNA DNA DSBs:p-MRN:p-S1981,Ac-K3016-ATM:KAT5:K63PolyUb-K14,K16,p-S139-H2AFX,Me2K21-HIST1H4A-Nucleosome:p-5T-MDC1:p-S102-WHSC1:RNF8:Zn2+:SUMO1:p-T4827-HERC2:UBE2N:UBE2V2:RNF168:PIAS4:p-S25,S1778-TP53BP1, p-4S,2T-BRCA1-A Complex
  DNA DNA DSBs:p-MRN:p-S1981,Ac-K3016-ATM:KAT5:K63PolyUb-K14,K16,p-S139-H2AFX,Me2K21-HIST1H4A-Nucleosome:p-5T-MDC1:p-S102-WHSC1:RNF8:Zn2+:SUMO1:p-T4827-HERC2:UBE2N:UBE2V2:RNF168:PIAS4:p-S25,S1778-TP53BP1 = complex of DNA DSBs:p-MRN:p-S1981,Ac-K3016-ATM:KAT5:K63PolyUb-K14,K16,p-S139-H2AFX,Me2K21-HIST1H4A-Nucleosome:p-5T-MDC1:p-S102-WHSC1:RNF8:Zn2+:SUMO1:p-T4827-HERC2:UBE2N:UBE2V2:RNF168:PIAS4, phospho-TP53BP1
  DNA DSBs:p-MRN:p-S1981,Ac-K3016-ATM:KAT5:K63PolyUb-K14,K16,p-S139-H2AFX,Me2K21-HIST1H4A-Nucleosome:p-5T-MDC1:p-S102-WHSC1:RNF8:Zn2+:SUMO1:p-T4827-HERC2:UBE2N:UBE2V2:RNF168:PIAS4 = complex of RNF8:Zn2+:SUMO1:p-T4827-HERC2:UBE2N:UBE2V2, DNA DSBs:p-MRN:p-S1981,Ac-K3016-ATM:KAT5:K63PolyUb-K14,K16,p-S139-H2AFX,Me2K21-HIST1H4A-Nucleosome:p-5T-MDC1:p-S102-WHSC1, RNF168, PIAS4
  RNF8:Zn2+:SUMO1:p-T4827-HERC2:UBE2N:UBE2V2 = complex of UBE2N:UBE2V2, RNF8:Zn2+:SUMO1:p-T4827-HERC2
  UBE2N:UBE2V2 = complex of Homologues of UBE2N, LOC119868036
  Homologues of UBE2N = any of UBE2N (LOC119877539), A0A8I3PGB2
  RNF8:Zn2+:SUMO1:p-T4827-HERC2 = complex of RNF8:Zn2+, phospho-HERC2 {sumoylated lysine, O-phospho-L-threonine at 4827}
  RNF8:Zn2+ = complex of 2 Ghost homologue of RNF8, 2 Zn2+
  DNA DSBs:p-MRN:p-S1981,Ac-K3016-ATM:KAT5:K63PolyUb-K14,K16,p-S139-H2AFX,Me2K21-HIST1H4A-Nucleosome:p-5T-MDC1:p-S102-WHSC1 = complex of phospho-NSD2, DNA DSBs:p-MRN:p-S1981,Ac-K3016-ATM:KAT5:K63PolyUb-K14,K16,p-S139-H2AFX,Me2K21-HIST1H4A-Nucleosome:p-5T-MDC1
  phospho-NSD2: with O-phospho-L-serine at 102
  DNA DSBs:p-MRN:p-S1981,Ac-K3016-ATM:KAT5:K63PolyUb-K14,K16,p-S139-H2AFX,Me2K21-HIST1H4A-Nucleosome:p-5T-MDC1 = complex of DNA DSBs:p-MRN:p-S1981,Ac-K3016-ATM:KAT5:K63PolyUb-K14,K16,p-S139-H2AFX,Me2K21-HIST1H4A-Nucleosome, p-5T-MDC1
  DNA DSBs:p-MRN:p-S1981,Ac-K3016-ATM:KAT5:K63PolyUb-K14,K16,p-S139-H2AFX,Me2K21-HIST1H4A-Nucleosome = complex of DNA DSB:p-MRN:p-S1981,Ac-K3016-ATM:KAT5, K63PolyUb:K14,K16,p-S139-H2AFX,Me2K21-HIST1H4A-Nucleosome
  DNA DSB:p-MRN:p-S1981,Ac-K3016-ATM:KAT5 = complex of KAT5, DNA DSBs:p-MRN, phospho-ATM
  DNA DSBs:p-MRN = complex of DNA double-strand break ends, p-MRN
  p-MRN = complex of MRE11, RAD50, p-S343-NBN
  p-S343-NBN: with O-phospho-L-serine at 343
  phospho-ATM: with O-phospho-L-serine at 1981, N6-acetyl-L-lysine at 3016
  K63PolyUb:K14,K16,p-S139-H2AFX,Me2K21-HIST1H4A-Nucleosome = complex of 2 Homologues of HIST3H3, 2 Histone H2B, 2 LOC119867697 {N6,N6-dimethyl-L-lysine at 21}, 2 phospho-H2AX {O-phospho-L-serine at 140, ubiquitinylated lysine at 14, ubiquitinylated lysine at 16}
  Homologues of HIST3H3 = any of H3C4(2-136), LOC119877881
  Histone H2B = any of Homologues of HIST3H2BB, Homologues of HIST1H2BA, LOC119877882, A0A8I3NWA6, HIST1H2BH homologue H2BC15, HIST1H2BO, HIST2H2BE homologue H2BC21, H2BC3
  Homologues of HIST3H2BB = any of HIST3H2BB homologue H2BC26, HIST3H2BB
  Homologues of HIST1H2BA = any of H2BC2
  p-5T-MDC1 (as a complex) = complex of 2 p-5T-MDC1
  p-5T-MDC1: with O-phospho-L-threonine at 4, O-phospho-L-threonine at 699, O-phospho-L-threonine at 719, O-phospho-L-threonine at 752, O-phospho-L-threonine at 765
  phospho-TP53BP1: with O-phospho-L-serine at 25, O-phospho-L-serine at 1778
  p-4S,2T-BRCA1-A Complex = complex of UIMC1, BABAM2, BABAM1, FUNDC2, p-S1387,S1423,S1457,S1524-BRCA1:p-T714,T734-BARD1, phospho-ABRAXAS1
  p-S1387,S1423,S1457,S1524-BRCA1:p-T714,T734-BARD1 = any of K6PolyUb,p-5S-BRCA1:K6PolyUb,p-2T-BARD1, p-S1387,S1423,S1457,S1524-BRCA1:p-T714,T734-BARD1
  K6PolyUb,p-5S-BRCA1:K6PolyUb,p-2T-BARD1 = complex of phospho-BARD1 {ubiquitinylated lysine, O-phospho-L-threonine at 714, O-phospho-L-threonine at 734}, phospho-BRCA1 {ubiquitinylated lysine, O-phospho-L-serine at 1387, O-phospho-L-serine at 1423, O-phospho-L-serine at 1457, O-phospho-L-serine at 1524}
  phospho-ABRAXAS1: with O-phospho-L-serine at 406
  DNA DNA DSBs:p-MRN:p-S1981,Ac-K3016-ATM:KAT5:K63PolyUb-K14,K16,p-S139-H2AFX,Me2K21-HIST1H4A-Nucleosome:p-5T-MDC1:p-S102-WHSC1:RNF8:Zn2+:SUMO1:p-T4827-HERC2:UBE2N:UBE2V2:RNF168:PIAS4:p-S25,S1778-TP53BP1:p-4S,2T-BRCA1-A complex:CHEK2 = complex of CHEK2, DNA DNA DSBs:p-MRN:p-S1981,Ac-K3016-ATM:KAT5:K63PolyUb-K14,K16,p-S139-H2AFX,Me2K21-HIST1H4A-Nucleosome:p-5T-MDC1:p-S102-WHSC1:RNF8:Zn2+:SUMO1:p-T4827-HERC2:UBE2N:UBE2V2:RNF168:PIAS4:p-S25,S1778-TP53BP1:p-4S,2T-BRCA1-A complex
Evidence (PubMed): 12364621, 19001859
Follows, from another pathway: Phosphorylation of BRCA1-A complex at multiple sites by ATM (in Recruitment and ATM-mediated phosphorylation of repair and signaling proteins at DNA double strand breaks)
Followed by: step 2

Step 2. Phosphorylation and activation of CHEK2 by ATM
ATP + DNA DNA DSBs:p-MRN:p-S1981,Ac-K3016-ATM:KAT5:K63PolyUb-K14,K16,p-S139-H2AFX,Me2K21-HIST1H4A-Nucleosome:p-5T-MDC1:p-S102-WHSC1:RNF8:Zn2+:SUMO1:p-T4827-HERC2:UBE2N:UBE2V2:RNF168:PIAS4:p-S25,S1778-TP53BP1:p-4S,2T-BRCA1-A complex:CHEK2 → phospho-CHEK2 {O-phospho-L-threonine at 68} + ADP + DNA DNA DSBs:p-MRN:p-S1981,Ac-K3016-ATM:KAT5:K63PolyUb-K14,K16,p-S139-H2AFX,Me2K21-HIST1H4A-Nucleosome:p-5T-MDC1:p-S102-WHSC1:RNF8:Zn2+:SUMO1:p-T4827-HERC2:UBE2N:UBE2V2:RNF168:PIAS4:p-S25,S1778-TP53BP1:p-4S,2T-BRCA1-A complex
Takes place in: nucleoplasm
Catalyst: DNA DNA DSBs:p-MRN:p-S1981,Ac-K3016-ATM:KAT5:K63PolyUb-K14,K16,p-S139-H2AFX,Me2K21-HIST1H4A-Nucleosome:p-5T-MDC1:p-S102-WHSC1:RNF8:Zn2+:SUMO1:p-T4827-HERC2:UBE2N:UBE2V2:RNF168:PIAS4:p-S25,S1778-TP53BP1:p-4S,2T-BRCA1-A complex:CHEK2, protein serine/threonine kinase activity (active unit: phospho-ATM) (EC 2.7.11.-)
Evidence (PubMed): 16150728, 12364621, 12773400, 11025670, 10973490
Followed by: step 3
Leads on, in another pathway, to: Phosphorylation of CDC25A by CHEK2 (in Ubiquitin-Mediated Degradation of Phosphorylated Cdc25A)

Step 3. p-T68-CHEK2 dimerizes
2 phospho-CHEK2 {O-phospho-L-threonine at 68} → p-T68-CHEK2 dimer
Takes place in: nucleoplasm
Where:
  p-T68-CHEK2 dimer = complex of 2 phospho-CHEK2 {O-phospho-L-threonine at 68}
Evidence (PubMed): 19782031
Followed by: step 4

Step 4. p-T68-CHEK2 autophosphorylates
p-T68-CHEK2 dimer + 3 ATP → 3 ADP + 2 phospho-CHEK2 {O-phospho-L-threonine at 68, O-phospho-L-serine at 379, O-phospho-L-threonine at 383, O-phospho-L-threonine at 387}
Takes place in: nucleoplasm
Catalyst: p-T68-CHEK2 dimer, protein serine/threonine kinase activity (EC 2.7.11.-)
Evidence (PubMed): 11390408, 18644861, 19782031
Leads on, in another pathway, to: CHEK2 phosphorylates TP53 (in Regulation of TP53 Activity through Phosphorylation); Phosphorylation of CDC25A by CHEK2 (in Ubiquitin-Mediated Degradation of Phosphorylated Cdc25A); Phosphorylation of Cdc25C at Ser216 by CHEK2 (in Chk1/Chk2(Cds1) mediated inactivation of Cyclin B:Cdk1 complex); Phosphorylation of MDM4 by CHEK2 (in Regulation of TP53 Degradation); CHEK2 phosphorylates BRCA1 (in Recruitment and ATM-mediated phosphorylation of repair and signaling proteins at DNA double strand breaks)

Step 5. Recruitment and activation of Chk1
CHEK1 + ATP → ADP + p-S317,S345-CHEK1
Takes place in: nucleoplasm
Catalyst: ATR:ATRIP, protein serine/threonine kinase activity (active unit: ATR) (EC 2.7.11.-)
Where:
  p-S317,S345-CHEK1: with O-phospho-L-serine at 317, O-phospho-L-serine at 345
  ATR:ATRIP = complex of ATRIP, ATR
Evidence (PubMed): 16360315, 15272308, 15279789, 11390642, 10859164, 16431910, 12781359, 11090622, 10859163, 12766152, 15190204
Follows, from another pathway: Recruitment of the 9-1-1 complex to DNA (in Activation of ATR in response to replication stress); Activation of claspin (in Activation of ATR in response to replication stress)
Followed by: step 7
Leads on, in another pathway, to: Phosphorylation of CDC25A by CHEK1 (in Ubiquitin-Mediated Degradation of Phosphorylated Cdc25A); Phosphorylation of Cdc25C at Ser 216 by Chk1 (in Activation of ATR in response to replication stress); CHEK1 phosphorylates CHEK2-phosphorylated CDC25A (in Ubiquitin-Mediated Degradation of Phosphorylated Cdc25A)

Step 6. ATR phosphorylates TP53
TP53 Tetramer + 4 ATP → p-S15-TP53 Tetramer + 4 ADP
Takes place in: nucleoplasm
Catalyst: ATR:ATRIP:RPA:3' overhanging ssDNA-DSBs:p-MRN:p-S1981,Ac-K3016-ATM:KAT5:BRCA1-C complex:EXO1,DNA2:BLM,WRN:p-S990,Ac-K1249-BRIP1:RAD17:RFC:RAD9:HUS1:RAD1:RHNO1:TOPBP1, protein serine/threonine kinase activity (active unit: ATR:ATRIP) (EC 2.7.11.-)
Where:
  TP53 Tetramer = complex of 4 TP53
  p-S15-TP53 Tetramer = complex of 4 p-S15-TP53
  p-S15-TP53: with O-phospho-L-serine at 15
  ATR:ATRIP:RPA:3' overhanging ssDNA-DSBs:p-MRN:p-S1981,Ac-K3016-ATM:KAT5:BRCA1-C complex:EXO1,DNA2:BLM,WRN:p-S990,Ac-K1249-BRIP1:RAD17:RFC:RAD9:HUS1:RAD1:RHNO1:TOPBP1 = complex of TOPBP1, ATR:ATRIP:RPA:3' overhanging ssDNA-DSBs:p-MRN:p-S1981,Ac-K3016-ATM:KAT5:BRCA1-C complex:EXO1,DNA2:BLM,WRN:p-S990,Ac-K1249-BRIP1, RAD17:RFC, RAD9:HUS1:RAD1, RHNO1
  ATR:ATRIP:RPA:3' overhanging ssDNA-DSBs:p-MRN:p-S1981,Ac-K3016-ATM:KAT5:BRCA1-C complex:EXO1,DNA2:BLM,WRN:p-S990,Ac-K1249-BRIP1 = complex of ATR:ATRIP, RPA:3' overhanging ssDNA-DSBs:p-MRN:p-S1981,Ac-K3016-ATM:KAT5:BRCA1-C complex:EXO1,DNA2:BLM,WRN:p-S990,Ac-K1249-BRIP1
  RPA:3' overhanging ssDNA-DSBs:p-MRN:p-S1981,Ac-K3016-ATM:KAT5:BRCA1-C complex:EXO1,DNA2:BLM,WRN:p-S990,Ac-K1249-BRIP1 = complex of 3' overhanging ssDNA-DSBs:p-MRN:p-S1981,Ac-K3016-ATM:KAT5:BRCA1-C complex:EXO1,DNA2:BLM,WRN:p-S990,Ac-K1249-BRIP1, RPA heterotrimer
  3' overhanging ssDNA-DSBs:p-MRN:p-S1981,Ac-K3016-ATM:KAT5:BRCA1-C complex:EXO1,DNA2:BLM,WRN:p-S990,Ac-K1249-BRIP1 = complex of 3' overhanging ssDNA-DSBs:p-MRN:p-S1981,Ac-K3016-ATM:KAT5, EXO1,DNA2:BLM,WRN, phospho-BRIP1, BRCA1-C complex
  3' overhanging ssDNA-DSBs:p-MRN:p-S1981,Ac-K3016-ATM:KAT5 = complex of KAT5, phospho-ATM, 3' overhanging ssDNA-DSBs:p-MRN
  3' overhanging ssDNA-DSBs:p-MRN = complex of 3' overhanging DNA at resected DSB ends, p-MRN
  EXO1,DNA2:BLM,WRN = any of DNA2:BLM:TOP3A:RMI1:RMI2, EXO1:BLM,WRN, DNA2:WRN
  DNA2:BLM:TOP3A:RMI1:RMI2 = complex of BLM:TOP3A:RMI1:RMI2, DNA2
  BLM:TOP3A:RMI1:RMI2 = complex of RMI2, TOP3A, Ghost homologue of RMI1, BLM
  EXO1:BLM,WRN = complex of EXO1, BLM,WRN
  BLM,WRN = any of BLM, WRN
  DNA2:WRN = complex of DNA2, WRN
  phospho-BRIP1: with O-phospho-L-serine at 990, N6-acetyl-L-lysine at 1249
  BRCA1-C complex = complex of p-S327,T847,T859-RBBP8 homotetramer, p-5S-BRCA1:p-2T-BARD1
  p-S327,T847,T859-RBBP8 homotetramer = complex of 4 phospho-RBBP8 {O-phospho-L-serine at 327, O-phospho-L-threonine at 847, O-phospho-L-threonine at 859}
  p-5S-BRCA1:p-2T-BARD1 = any of p-5S-BRCA1:p-2T-BARD1, K6PolyUb,p-5S-BRCA1:K6PolyUb,p-2T-BARD1
  RPA heterotrimer = complex of RPA3, RPA1, RPA2
  RAD17:RFC = complex of RFC2, RFC5, RFC3, RAD17, RFC4
  RAD9:HUS1:RAD1 = complex of Homologues of HUS1, RAD9A, RAD1
  Homologues of HUS1 = any of HUS1, LOC119877459
Evidence (PubMed): 9925639, 10435622
Follows, from another pathway: TP53 forms homotetramers (in Regulation of TP53 Expression); ATR activation at DNA DSBs (in Processing of DNA double-strand break ends)
Followed by: step 7
Leads on, in another pathway, to: CHEK2 phosphorylates TP53 (in Regulation of TP53 Activity through Phosphorylation); PLK3 phosphorylates TP53 (in Regulation of TP53 Activity through Phosphorylation)

Step 7. CHEK1 phosphorylates TP53
p-S15-TP53 Tetramer + 4 ATP → 4 ADP + p-S15,S20-TP53 Tetramer
Takes place in: nucleoplasm
Catalyst: p-S317,S345-CHEK1, protein serine/threonine kinase activity (EC 2.7.11.-)
Where:
  p-S15,S20-TP53 Tetramer = complex of 4 p-S15,S20-TP53
  p-S15,S20-TP53: with O-phospho-L-serine at 20, O-phospho-L-serine at 15
Evidence (PubMed): 10673501
Follows, from another pathway: ATM phosphorylates TP53 at S15 (in DNA Damage/Telomere Stress Induced Senescence); Activation of CHEK1 at resected DNA DSBs (in Processing of DNA double-strand break ends); Dissociation of the COP1-p53 complex (in Autodegradation of the E3 ubiquitin ligase COP1)
Leads on, in another pathway, to: ING2 recruits EP300 to TP53 (in PI5P Regulates TP53 Acetylation); SETD9 methylates TP53 (in Regulation of TP53 Activity through Methylation); NOC2L binds TP53 (in Regulation of TP53 Activity through Phosphorylation); TP53 binds POU4F1 (in Regulation of TP53 Activity through Association with Co-factors); KAT6A and PML bind TP53 (in Regulation of TP53 Activity through Acetylation); CK2:FACT phosphorylates TP53 (in Regulation of TP53 Activity through Phosphorylation); TP53 binds POU4F2 (in Regulation of TP53 Activity through Association with Co-factors); TP53 binds PPP1R13L (in Regulation of TP53 Activity through Association with Co-factors); SMYD2 methylates TP53 (in Regulation of TP53 Activity through Methylation); TP53 binds ZNF385A (in Regulation of TP53 Activity through Association with Co-factors); TP53INP1 and HIPK2 bind TP53 (in Regulation of TP53 Activity through Phosphorylation); DYRK2 phosphorylates TP53 (in Regulation of TP53 Activity through Phosphorylation); TP53 binds the complex of JMY, EP300 and TTC5 (in Regulation of TP53 Activity through Methylation); p53 family members bind ASPP1 or ASPP2 (in Regulation of TP53 Activity through Association with Co-factors); RNF34 or RFFL ubiquitinates phosphorylated TP53 (in Regulation of TP53 Degradation); BRD7 binds TP53 and EP300 (in Regulation of TP53 Activity through Acetylation)

Members (sub-pathways included) (72): A0A8I3NMS6, A0A8I3NWA6, A0A8I3PGB2, ABRAXAS1, ATM, ATR, ATRIP, BABAM1, BABAM2, BARD1, BLM, BRCA1, BRIP1, CCNA1, CCNA2, CCNB1, CDC25C, CDK1, CHEK1, CHEK2, DNA2, EXO1, FUNDC2, H2AX, H2BC10, H2BC15, H2BC2, H2BC21, H2BC26, H2BC27, H2BC3, H3C4, HERC2, HUS1, KAT5, LOC119867697, LOC119868036, LOC119877459, LOC119877539, LOC119877881, LOC119877882, MDC1, MRE11, NBN, NSD2, PIAS4, RAD1, RAD17, RAD50, RAD9A, RBBP8, RFC2, RFC3, RFC4, RFC5, RHNO1, RMI2, RNF168, RPA1, RPA2, RPA3, TOP3A, TOPBP1, TP53, TP53BP1, UIMC1, WEE1, WRN, YWHAE, YWHAH, YWHAQ, YWHAZ